Menaquinone biosynthesis in Xenopus laevis

Class: Quinol/quinone metabolism. Proteins placed by automatic annotation (unreviewed entries).

Member: 4-hydroxybenzoate polyprenyltransferase (EC 2.5.1.39). Genes: ubiad1.S (A0A8J0TH88)
  menadiol + (2E,6E,10E)-geranylgeranyl diphosphate = menaquinol-4 + diphosphate [RHEA:74083]
  all-trans-decaprenyl diphosphate + 4-hydroxybenzoate = 4-hydroxy-3-(all-trans-decaprenyl)benzoate + diphosphate [RHEA:44564]
